# Fluorobenzoate degradation - Methylovorus sp. MP688
KEGG pathway mep00364
Organism: Methylovorus sp. MP688 (Prokaryotes > Bacteria > Betaproteobacteria > Methylovorus)
Genes are placed on KEGG's reference pathway by orthology. The organism may not use every step.
Class: Metabolism > Xenobiotics biodegradation and metabolism

[Reactions]
  5-Fluoromuconolactone => 2-Maleylacetate. 5-Fluoromuconolactone + H2O <=> 2-Maleylacetate + Hydrofluoric acid (R08120, EC 3.1.1.45). Catalysed by carboxymethylenebutenolidase: MPQ_2698.
  4-Fluoromuconolactone => 2-Maleylacetate. 4-Fluoromuconolactone + H2O <=> 2-Maleylacetate + Hydrofluoric acid (R08121, EC 3.1.1.45). Catalysed by carboxymethylenebutenolidase: MPQ_2698.
